Pathway: Homologous recombination - Bacillus velezensis YAU B9601-Y2
KEGG pathway bya03440
Organism: Bacillus velezensis YAU B9601-Y2 (Prokaryotes > Bacteria > Bacilli > Bacillus)
Genes are placed on KEGG's reference pathway by orthology. The organism may not use every step.
Class: Genetic Information Processing > Replication and repair

Homologous recombination (HR) is essential for the accurate repair of DNA double-strand breaks (DSBs), potentially lethal lesions. HR takes place in the late S-G2 phase of the cell cycle and involves the generation of a single-stranded region of DNA, followed by strand invasion, formation of a Holliday junction, DNA synthesis using the intact strand as a template, branch migration and resolution. It is investigated that RecA/Rad51 family proteins play a central role. The breast cancer susceptibility protein Brca2 and the RecQ helicase BLM (Bloom syndrome mutated) are tumor suppressors that maintain genome integrity, at least in part, through HR.

Genes
* yrvE (BANAU_2682): single-stranded-DNA-specific exonuclease [K07462; EC 3.1.-.-]
* yorK (BANAU_1801): SPBc2 prophage-derived single-strand DNA-specific exonuclease yorK [K07462; EC 3.1.-.-]
* ywpH (BANAU_3541): Single-stranded DNA-binding protein SSB [K03111]
* ssb (BANAU_3974): Single-stranded DNA-binding protein SSB [K03111]
* recF (BANAU_0004): DNA replication and repair protein recF [K03629]
* recO (BANAU_2508): DNA repair protein recO Recombination protein O [K03584]
* recR (BANAU_0022): Recombination protein RecR [K06187]
* recA (BANAU_1649): Protein recA Recombinase A [K03553]
* polA (BANAU_2828): DNA polymerase I [K02335; EC 2.7.7.7]
* ruvA (BANAU_2695): Holliday junction DNA helicase RuvA [K03550]
* ruvB (BANAU_2694): Holliday junction DNA helicase RuvB [K03551; EC 5.6.2.4]
* recG (BANAU_1539): ATP-dependent DNA helicase RecG [K03655; EC 5.6.2.4]
* recD (BANAU_2668): exodeoxyribonuclease V alpha subunit [K03581; EC 3.1.11.5]
* dnaE (BANAU_2845): DNA polymerase III subunit alpha [K02337; EC 2.7.7.7]
* yorL (BANAU_1802): SPBc2 prophage-derived DNA polymerase yorL [K02337; EC 2.7.7.7]
* polC (BANAU_1612): DNA polymerase III PolC [K03763; EC 2.7.7.7]
* dnaN (BANAU_0002): DNA polymerase III subunit beta [K02338; EC 2.7.7.7]
* dnaX (BANAU_0020): DNA polymerase III subunits gamma and tau [K02343; EC 2.7.7.7]
* holA (BANAU_2537): DNA polymerase III subunit delta [K02340; EC 2.7.7.7]
* holB (BANAU_0031): DNA polymerase III subunit delta' [K02341; EC 2.7.7.7]
* priA (BANAU_1523): primosomal protein N' (replication factor Y,superfamily II helicase) [K04066; EC 5.6.2.4]
